Organism: Mesoplasma florum W37, genome GCF_000479355.1 (Mycoplasmota); 1 of 11 orthologous groups of one pathway present.

- PrsA, Phosphoribosylpyrophosphate synthetase (COG0462; EC 2.7.6.1): MFLW37_RS00395 (WP_023025397.1, 347 aa)
Not found in this genome: HisG (COG0040), HisI2 (COG0140), HisI1 (COG0139), HisA (COG0106), HisF (COG0107), HisH (COG0118), HisB2 (COG0131), HisB1/GmhB (COG0241), HIS2 (COG1387), HisD (COG0141)

Pathway or system: Histidine biosynthesis.
